A KEGG organism pathway
Organism: Anaerostipes caccae (Prokaryotes > Bacteria > Clostridia > Anaerostipes)
The steps and any description are KEGG's general ones. This genome's genes are matched to them by orthology.

Reactions:
* dTDP-glucose => dTDP-4-oxo-6-deoxy-D-glucose. dTDP-glucose <=> dTDP-4-oxo-6-deoxy-D-glucose + H2O (R06513, EC 4.2.1.46). Catalysed by dTDP-glucose 4,6-dehydratase: rfbB (EYQ97_00440).
* (S)-4-Hydroxymandelate => 4-Hydroxyphenylglyoxylate. (S)-4-Hydroxymandelate + Oxygen <=> 4-Hydroxyphenylglyoxylate + Hydrogen peroxide (R06633, EC 1.1.3.46). Catalysed by 4-hydroxymandelate oxidase: EYQ97_08425.

This pathway is Biosynthesis of vancomycin group antibiotics - Anaerostipes caccae.
KEGG pathway acac01055
Class: Metabolism > Metabolism of terpenoids and polyketides
